Organism: Erigeron canadensis
Source: MapMan bin assignment (PLAZA 5.0)

Component SNAPC1 (1):
ECA240G2062

Component SNAPC3/SRD2 (5):
ECA238G2574, ECA247G2196, ECA238G4413, ECA238G0224, ECA237G0002

Component SNAPC4 (1):
ECA233G2213

MapMan bin: RNA biosynthesis > RNA polymerase II-dependent transcription > transcription initiation > SNAP snRNA transcription factor complex
Identifier: 15.3.3.7
Parent bin: RNA biosynthesis > RNA polymerase II-dependent transcription > transcription initiation
Child terms with annotated genes: RNA biosynthesis > RNA polymerase II-dependent transcription > transcription initiation > SNAP snRNA transcription factor complex > component SNAPC1 (1); RNA biosynthesis > RNA polymerase II-dependent transcription > transcription initiation > SNAP snRNA transcription factor complex > component SNAPC3/SRD2 (5); RNA biosynthesis > RNA polymerase II-dependent transcription > transcription initiation > SNAP snRNA transcription factor complex > component SNAPC4 (1)
